One subsystem of Glutamicibacter_sp__S15_bc15__testmultiplegenomes_RAST_fbamodel_SEED_model (TheMEMOLab/SalmonMicrobialGenomeAtlas_SMGA), a genome-scale metabolic model of Glutamicibacter sp.: 16 reactions and 16 genes.
The model file names no subsystems; reactions are grouped by the subsystem or pathway that their identifiers have in BiGG, VMH, KEGG or MetaCyc, so a group may be only a fragment of its pathway.

reaction | equation | compartment | EC | gene rule | PMID
ATP:NAD+ 2'-phosphotransferase | ATP + NAD ⇌ NADP + ADP + H+ | cytosol_0 | 2.7.1.23 | Glutamicibacter_sp._S15_bc15__testmultiplegenomes.RAST.CDS.1816 | -
NAD+ phosphohydrolase | H2O + NAD → AMP + 2 H+ + Nicotinamide ribonucleotide | cytosol_0 | 3.6.1.22, 3.6.1.9 | Glutamicibacter_sp._S15_bc15__testmultiplegenomes.RAST.CDS.3019 | -
Nicotinamide ribonucleotide phosphohydrolase | H2O + Nicotinamide ribonucleotide → Phosphate + N-Ribosylnicotinamide | cytosol_0 | 3.1.3.5 | Glutamicibacter_sp._S15_bc15__testmultiplegenomes.RAST.CDS.1020 or Glutamicibacter_sp._S15_bc15__testmultiplegenomes.RAST.CDS.800 | -
N-Ribosylnicotinamide:orthophosphate ribosyltransferase | Phosphate + N-Ribosylnicotinamide ⇌ H+ + Nicotinamide + Ribose 1-phosphate | cytosol_0 | 2.4.2.1 | Glutamicibacter_sp._S15_bc15__testmultiplegenomes.RAST.CDS.1355 | -
Nicotinamide amidohydrolase | H2O + Nicotinamide → NH3 + Niacin | cytosol_0 | 3.5.1.19, 3.5.1.4 | Glutamicibacter_sp._S15_bc15__testmultiplegenomes.RAST.CDS.1961 | -
nicotinic acid mononucleotide pyrophosphorylase | H2O + ATP + PRPP + Niacin → ADP + Phosphate + PPi + H+ + Nicotinate ribonucleotide | cytosol_0 | 2.4.2.11, 6.3.4.21 | Glutamicibacter_sp._S15_bc15__testmultiplegenomes.RAST.CDS.1962 | -
Nicotinate D-ribonucleotide phosphohydrolase | H2O + Nicotinate ribonucleotide → Phosphate + Nicotinate D-ribonucleoside | cytosol_0 | 3.1.3.5 | (Glutamicibacter_sp._S15_bc15__testmultiplegenomes.RAST.CDS.1020 or Glutamicibacter_sp._S15_bc15__testmultiplegenomes.RAST.CDS.800) or (Glutamicibacter_sp._S15_bc15__testmultiplegenomes.RAST.CDS.3368 or Glutamicibacter_sp._S15_bc15__testmultiplegenomes.RAST.CDS.1278) | -
Nicotinate D-ribonucleoside:orthophosphate ribosyltransferase | Phosphate + Nicotinate D-ribonucleoside ⇌ H+ + Niacin + Ribose 1-phosphate | cytosol_0 | 2.4.2.1 | Glutamicibacter_sp._S15_bc15__testmultiplegenomes.RAST.CDS.1355 | -
Nicotinate D ribonucleotide diphosphate phosphoribosyltransferase | PPi + Nicotinate ribonucleotide ⇌ PRPP + Niacin | cytosol_0 | 2.4.2.11 | Glutamicibacter_sp._S15_bc15__testmultiplegenomes.RAST.CDS.1962 | -
Nicotinate nucleotide pyrophosphate phosphoribosyltransferase carboxylating | H+ + PRPP + Quinolinate → CO2 + PPi + Nicotinate ribonucleotide | cytosol_0 | 2.4.2.19 | Glutamicibacter_sp._S15_bc15__testmultiplegenomes.RAST.CDS.2054 | -
Nicotinamide-D-ribonucleotide amidohydrolase | H2O + Nicotinamide ribonucleotide ⇌ NH3 + Nicotinate ribonucleotide | cytosol_0 | 3.5.1.42 | Glutamicibacter_sp._S15_bc15__testmultiplegenomes.RAST.CDS.1750 | -
ATP:nicotinamide-nucleotide adenylyltransferase | ATP + Nicotinate ribonucleotide ⇌ PPi + Deamido-NAD | cytosol_0 | 2.7.7.1, 2.7.7.18 | Glutamicibacter_sp._S15_bc15__testmultiplegenomes.RAST.CDS.2674 | -
deamido NAD plus ammonia ligase AMP forming | ATP + NH3 + Deamido-NAD → NAD + PPi + AMP + 2 H+ | cytosol_0 | 6.3.1.5, 6.3.5.1 | Glutamicibacter_sp._S15_bc15__testmultiplegenomes.RAST.CDS.707 | -
ATP:nicotinamide-nucleotide adenylyltransferase | ATP + Nicotinamide ribonucleotide → NAD + PPi | cytosol_0 | 2.7.7.1, 2.7.7.18 | Glutamicibacter_sp._S15_bc15__testmultiplegenomes.RAST.CDS.2674 | -
L aspartate oxygen oxidoreductase | O2 + L-Aspartate → H2O2 + H+ + Iminoaspartate | cytosol_0 | 1.4.3.16 | Glutamicibacter_sp._S15_bc15__testmultiplegenomes.RAST.CDS.2053 | -
glycerone phosphate iminosuccinate alkyltransferase cyclizing | Glycerone-phosphate + Iminoaspartate → 2 H2O + Phosphate + Quinolinate | cytosol_0 | 2.5.1.72 | Glutamicibacter_sp._S15_bc15__testmultiplegenomes.RAST.CDS.2051 or Glutamicibacter_sp._S15_bc15__testmultiplegenomes.RAST.CDS.2052 | -

Subsystem: Nicotinate and nicotinamide metabolism